# Enzyme classification > EC_1 oxidoreductases > EC_1.18 oxidoreductase acting on iron-sulfur protein as donor

Organism: Beta vulgaris
Source: MapMan bin assignment (PLAZA 5.0)

Genes assigned to this bin (2):
- EL10Ac1g00678
- EL10Ac6g15482

Identifier: 50.1.17
Parent bin: Enzyme classification > EC_1 oxidoreductases
